Organism: Ruminococcus flavefaciens 007c. Proteins placed by automatic annotation (unreviewed entries).

Sub-pathway: XMP from IMP
Step 1 of 1: IMP dehydrogenase (EC 1.1.1.205). Genes: guaB (RF007C_09780, W7UY06)
  IMP + NAD(+) + H2O = XMP + NADH + H(+) [RHEA:11708]

Pathway: XMP biosynthesis via de novo pathway (purine metabolism) in Ruminococcus flavefaciens 007c.
